YJU2B: predicted functional interactions
Reactome functional interaction network. Organism: Homo sapiens.

- YJU2B has a predicted functional interaction (classifier score) with XAB2 (0.92).